Organism: Lactuca sativa
Source: MapMan bin assignment (PLAZA 5.0)

Genes assigned to this bin (1):
- Lsat_1_v5_gn_6_14820

MapMan bin: Vesicle trafficking > post-Golgi trafficking > clathrin coated vesicle (CCV) machinery > AP-5 cargo adaptor complex > medium subunit mu (AP5M)
Identifier: 22.3.1.6.3
Parent bin: Vesicle trafficking > post-Golgi trafficking > clathrin coated vesicle (CCV) machinery > AP-5 cargo adaptor complex
